Phytohormone action > abscisic acid > biosynthesis > abscisic aldehyde oxidase
Manihot esculenta, MapMan bin assignment (MapMan store resource 540)

Identifier: 11.1.1.7
Parent bin: Phytohormone action > abscisic acid > biosynthesis

Genes assigned to this bin (4):
LOC110613423 LOC110626319 manes.04g057100 manes.04g057200
